# Nucleotide metabolism > purines > catabolism > xanthine dehydrogenase (XDH)

Organism: Zea mays
Source: MapMan bin assignment (MapMan store resource 537)

Genes assigned to this bin (1):
- LOC100384368 (xanthine dehydrogenase)

Identifier: 6.1.5.4
Parent bin: Nucleotide metabolism > purines > catabolism
